Organism: Coffea canephora
Source: MapMan bin assignment (PLAZA 5.0)

Genes assigned to this bin (2):
- Cc01_g11930
- Cc02_g31790

MapMan bin: External stimuli response > light > UV-A/blue light > phototropin-mediated photoperception > phototropin photoreceptor
Identifier: 26.1.2.2.1
Parent bin: External stimuli response > light > UV-A/blue light > phototropin-mediated photoperception
